Organism: Glycine max
Source: MapMan bin assignment (PLAZA 5.0)

Genes assigned to this bin (9):
- LOC100791829 (SRSF protein kinase 2)
- LOC100814976 (probable serine/threonine-protein kinase sky1)
- LOC100790060 (SRSF protein kinase 3)
- LOC100784192 (serine/threonine-protein kinase SRPK2-like protein)
- LOC100811724 (probable serine/threonine-protein kinase sky1)
- LOC100803070 (serine/threonine-protein kinase spk-1)
- LOC100809984 (SRSF protein kinase 3)
- LOC100793851 (SRSF protein kinase 1)
- LOC100810777 (serine/threonine-protein kinase SRPK)

MapMan bin: Protein modification > phosphorylation > CMGC protein kinase superfamily > protein kinase (SRPK)
Identifier: 18.4.3.5
Parent bin: Protein modification > phosphorylation > CMGC protein kinase superfamily
